Organism: Dioscorea dumetorum
Source: MapMan bin assignment (PLAZA 5.0)

Genes assigned to this bin (1):
- DDU550G0930

MapMan bin: Chromatin organisation > nucleosome remodeling > INO80 chromatin remodeling complex > component ARP5
Identifier: 12.4.3.2
Parent bin: Chromatin organisation > nucleosome remodeling > INO80 chromatin remodeling complex
